RPL36AL: predicted functional interactions
Reactome functional interaction network. Organism: Homo sapiens.

RPL36AL has a predicted functional interaction (classifier score) with EEF1A1 (0.89), EEF2 (0.98), EEFSEC (0.89), EIF5A (0.89), EIF6 (0.92), ETF1 (0.89), FAU (0.98), HBS1L (0.91), LARP1 (0.93), MRPL10 (0.89), MRPL13 (0.92), MRPL16 (0.89), MRPL51 (0.88), MRPS12 (0.99), MRPS2 (0.96), MRPS30 (0.89), MRPS33 (0.89), RACK1 (0.97), RPL10 (0.99), RPL10A (1.00), RPL10L (1.00), RPL11 (0.99), RPL12 (0.99), RPL13 (0.99), RPL13A (0.99), RPL14 (0.99), RPL15 (1.00), RPL17 (0.99), RPL18 (0.98), RPL18A (0.97), RPL19 (0.99), RPL21 (0.99), RPL22 (0.97), RPL22L1 (0.92), RPL23 (0.99), RPL23A (0.99), RPL24 (1.00), RPL26 (0.99), RPL26L1 (0.99), RPL27 (0.99), RPL27A (1.00), RPL28 (0.96), RPL29 (0.99), RPL3 (0.97), RPL30 (0.99), RPL31 (0.99), RPL32 (1.00), RPL34 (0.96), RPL35 (0.99), RPL35A (1.00), RPL36 (0.99), RPL36A (0.91), RPL37 (0.99), RPL37A (0.97), RPL38 (1.00), RPL39 (0.99), RPL39L (0.97), RPL39P5 (0.89), RPL3L (0.94), RPL4 (1.00), RPL5 (0.98), RPL6 (0.99), RPL7 (0.99), RPL7A (0.99), RPL8 (0.99), RPL9 (0.99), RPLP0 (0.99), RPLP1 (0.96), RPLP2 (0.99), RPS10 (0.99), RPS11 (0.98), RPS13 (0.99), RPS14 (0.97), RPS15 (0.99), RPS15A (0.99), RPS16 (0.99), RPS17 (0.99), RPS18 (0.98), RPS19 (0.98), RPS2 (0.98), RPS20 (0.99), RPS21 (0.99), RPS23 (0.99), RPS24 (0.99), RPS25 (0.99), RPS26 (0.99), RPS26P11 (0.93), RPS27 (0.99), RPS27A (0.95), RPS27L (0.93), RPS28 (0.99), RPS29 (0.99), RPS3 (0.98), RPS3A (0.99), RPS4X (0.99), RPS4Y1 (0.99), RPS4Y2 (1.00), RPS5 (0.98), RPS6 (0.97), RPS7 (0.99), RPS8 (0.99), RPS9 (0.99), RPSA (0.98), RSL24D1 (0.91), SECISBP2 (0.89), SERBP1 (0.91), UBA52 (0.98).